Organism: Microbulbifer donghaiensis. Proteins placed by automatic annotation (unreviewed entries).

Member: 6-carboxytetrahydropterin synthase (EC 4.1.2.50). Genes: SAMN04487965_3033 (A0A1M5G047)
  7,8-dihydroneopterin 3'-triphosphate + H2O = 6-carboxy-5,6,7,8-tetrahydropterin + triphosphate + acetaldehyde + 2 H(+) [RHEA:27966]
Member: 7-carboxy-7-deazaguanine synthase (EC 4.3.99.3). Genes: queE (SAMN04487965_2324, A0A1M5CVS7)
  6-carboxy-5,6,7,8-tetrahydropterin + H(+) = 7-carboxy-7-carbaguanine + NH4(+) [RHEA:27974]
Member: 7-cyano-7-deazaguanine synthase (EC 6.3.4.20). Genes: queC (SAMN04487965_2323, A0A1M5CVL6)
  7-carboxy-7-carbaguanine + NH4(+) + 2 ATP = 7-cyano-7-carbaguanine + 2 AMP + 2 diphosphate + 2 H(+) [RHEA:27982]

Pathway: 7-cyano-7-deazaguanine biosynthesis (purine metabolism) in Microbulbifer donghaiensis.
